# Galactose metabolism - Zymomonas mobilis subsp. mobilis CP4 = NRRL B-14023
KEGG pathway zmc00052
Organism: Zymomonas mobilis subsp. mobilis CP4 = NRRL B-14023 (Prokaryotes > Bacteria > Alphaproteobacteria > Zymomonas)
Derived from the reference map by orthology, which does not show that the pathway is active here.
Class: Metabolism > Carbohydrate metabolism

Reactions:
D-Galactose <=> alpha-D-Galactose (R10619, EC 5.1.3.3). Catalysed by aldose 1-epimerase: A265_00420, A265_01769.
D-Galactonate => 2-Dehydro-3-deoxy-D-galactonate. D-Galactonate <=> 2-Dehydro-3-deoxy-D-galactonate + H2O (R03033, EC 4.2.1.6). Catalysed by galactonate dehydratase: rspA (A265_00074).
alpha-D-Glucose <=> alpha-D-Glucose 6-phosphate. ATP + alpha-D-Glucose <=> ADP + alpha-D-Glucose 6-phosphate (R01786, EC 2.7.1.2). Catalysed by glucokinase: glk (A265_00894).
Sucrose => D-Glucose + D-Fructose. Sucrose + H2O <=> D-Fructose + D-Glucose (R00801, EC 3.2.1.26). Catalysed by beta-fructofuranosidase: sacA (A265_00368).
Raffinose => Melibiose. Raffinose + H2O <=> Melibiose + D-Fructose (R02410, EC 3.2.1.26). Catalysed by beta-fructofuranosidase: sacA.
Stachyose => D-Gal alpha 1->6D-Gal alpha 1->6D-Glucose. Stachyose + H2O <=> D-Gal alpha 1->6D-Gal alpha 1->6D-Glucose + D-Fructose (R03635, EC 3.2.1.26). Catalysed by beta-fructofuranosidase: sacA.
D-Glucose 1-phosphate <=> UDP-glucose. UTP + D-Glucose 1-phosphate <=> Diphosphate + UDP-glucose (R00289, EC 2.7.7.9). Catalysed by UTP--glucose-1-phosphate uridylyltransferase: gtaB (A265_01403).
